A KEGG organism pathway
Organism: Acidiferrobacter sp. SPIII_3 (Prokaryotes > Bacteria > other Gammaproteobacteria > Acidiferrobacter)
Genes are placed on KEGG's reference pathway by orthology. The organism may not use every step.

## Reactions
- 5-Oxopentanoate <=> Glutarate. 5-Oxopentanoate + NAD+ + H2O <=> Glutarate + NADH + H+ (R02401, EC 1.2.1.20). Catalysed by succinate-semialdehyde dehydrogenase / glutarate-semialdehyde dehydrogenase: C4901_15870.
- Crotonoyl-CoA => (S)-3-Hydroxybutanoyl-CoA. (S)-3-Hydroxybutanoyl-CoA <=> Crotonoyl-CoA + H2O (R03026, EC 4.2.1.17). Catalysed by 3-hydroxyacyl-CoA dehydrogenase / enoyl-CoA hydratase / 3-hydroxybutyryl-CoA epimerase: C4901_16795.
- (S)-3-Hydroxybutanoyl-CoA <=> Acetoacetyl-CoA. (S)-3-Hydroxybutanoyl-CoA + NAD+ <=> Acetoacetyl-CoA + NADH + H+ (R01975, EC 1.1.1.35). Catalysed by 3-hydroxyacyl-CoA dehydrogenase / enoyl-CoA hydratase / 3-hydroxybutyryl-CoA epimerase: C4901_16795.
- Acetoacetyl-CoA => Acetyl-CoA. 2 Acetyl-CoA <=> CoA + Acetoacetyl-CoA (R00238, EC 2.3.1.9). Catalysed by acetyl-CoA C-acetyltransferase: C4901_16800.
- Enzyme N6-(dihydrolipoyl)lysine => Enzyme N6-(lipoyl)lysine. Enzyme N6-(dihydrolipoyl)lysine + NAD+ <=> Enzyme N6-(lipoyl)lysine + NADH + H+ (R07618, EC 1.8.1.4). Catalysed by dihydrolipoyl dehydrogenase: C4901_02900, C4901_03855, C4901_06830.
- D-Lysine <=> 6-Amino-2-oxohexanoate. D-Lysine + 2-Oxo acid <=> 6-Amino-2-oxohexanoate + D-Amino acid (R02851, EC 2.6.1.21). Catalysed by D-alanine transaminase: C4901_01415.

This pathway is Lysine degradation - Acidiferrobacter sp. SPIII_3.
KEGG pathway acii00310
Class: Metabolism > Amino acid metabolism
